AGORA2 Coprococcus eutactus ERR2221154: Citric acid cycle
Organism: Coprococcus eutactus ERR2221154
5 reactions and 6 genes.

1. fumarate reductase (FRD3), EC 1.3.99.1
   2-Demethylmenaquinol 8 + Fumarate → 2-Demethylmenaquinone 8 + Succinate  (cytosol)

2. fumarate reductase (FRD7), EC 1.3.99.1
   Fumarate + Ubiquinol-8 → Ubiquinone-8 + Succinate  (cytosol)

3. Fumarase (FUM), EC 4.2.1.2
   Fumarate + H2O ⇌ L-malate  (cytosol)
   Genes: ERR2221154.contigs.RAST.CDS.1291 or ERR2221154.contigs.RAST.CDS.1292

4. Oxaloacetate synthase, reversible (OAASr), EC 2.3.3.1, 2.3.3.3, 4.1.3.7
   Citrate + CoA + H+ ⇌ Acetyl-CoA + H2O + Oxaloacetate  (cytosol)
   Genes: ERR2221154.contigs.RAST.CDS.824 or ERR2221154.contigs.RAST.CDS.48 or ERR2221154.contigs.RAST.CDS.2773

5. phosphoenolpyruvate carboxykinase (PPCKr), EC 4.1.1.49
   ATP + Oxaloacetate ⇌ ADP + CO2 + Phosphoenolpyruvate  (cytosol)
   Genes: ERR2221154.contigs.RAST.CDS.1069